D-sorbitol degradation I

Organism: Zea mays CML333
Source: MaizeGDB_E2P2_CML333 E2P2 pathway table (computationally predicted pathway/genome database)

Identifier: PWY-4101
Synonyms: sorbitol utilization
Pathway class: Alditol Degradation
Evidence in the reference record: computational

Summary (from the reference record of this pathway):
General information: Sorbitol is a hexitol, one of several acyclic polyols or sugar alcohols found in higher plants. In Rosaceae plants, sorbitol is the main photoassimilate produced in the leaves from which it is translocated to sink tissues. Sorbitol synthesis shares a common hexose phosphate pool with sucrose synthesis, and it was recently shown in apple that synthesis pathways are not independent from one another as sucrose-phosphate synthase was shown to be inhibited by D-sorbitol 6-phosphate, an intermediate in sorbitol biosynthesis. The translocated sorbitol is 'unloaded' in fruit tissues and eventually converted to fructose via a NAD+-dependent sorbitol dehydrogenase which is a key enzyme for the metabolic utilization of sorbitol and plays an important role in supplying carbon during fruit development of those plants which use sorbitol as the main product of photosynthesis.

Reactions in order:
1. D-sorbitol + NAD+ => keto-D-fructose + NADH + H+ (EC 1.1.1.14; RXN-7644)
   enzyme: L-iditol 2-dehydrogenase, encoded by Zm00026ab036920
2. keto-D-fructose => β-D-fructofuranose (RXN-14515; spontaneous)
3. β-D-fructofuranose + ATP => H+ + β-D-fructofuranose 6-phosphate + ADP (EC 2.7.1.4; FRUCTOKINASE-RXN)
   enzyme: fructokinase, encoded by Zm00026ab050290, Zm00026ab145860, Zm00026ab148660, Zm00026ab263680, Zm00026ab267550, Zm00026ab368600, Zm00026ab375120, Zm00026ab424770

Genes (9): Zm00026ab036920, Zm00026ab050290, Zm00026ab145860, Zm00026ab148660, Zm00026ab263680, Zm00026ab267550, Zm00026ab368600, Zm00026ab375120, Zm00026ab424770
